S-adenosylmethioninamine biosynthesis in Westerdykella ornata

Class: Amine and polyamine biosynthesis. Proteins placed by automatic annotation (unreviewed entries).

Other members. Genes: EI97DRAFT_442484 (A0A6A6JIT2)
